anthocyanin biosynthesis

Organism: Zea mays Oh43
Source: MaizeGDB_E2P2_Oh43 E2P2 pathway table (computationally predicted pathway/genome database)

Reaction steps:
1. a (2R,3S,4S)-leucoanthocyanidin + 2-oxoglutarate + dioxygen + H+ => an anthocyanidin with a 3-hydroxy group + succinate + CO2 + 2 H2O (EC 1.14.11.19; RXN-17677)
   no enzyme is linked to this step in the database
2. UDP-α-D-glucose + an anthocyanidin with a 3-hydroxy group => an anthocyanidin-3-O-β-D-glucoside + UDP + H+ (EC 2.4.1.115; 2.4.1.115-RXN)
   enzyme: anthocyanidin 3-O-glucosyltransferase, encoded by Zm00039ab108590, Zm00039ab200750, Zm00039ab329040, Zm00039ab382080

Genes (4): Zm00039ab108590, Zm00039ab200750, Zm00039ab329040, Zm00039ab382080

Identifier: PWY-5125
Synonyms: cyanidin 3-O-glucoside biosynthesis
Pathway class: Anthocyanin Biosynthesis
Linked pathways: leucopelargonidin and leucocyanidin biosynthesis; (2R,3S,4S)-leucopelargonidin -> leucopelargonidin and leucocyanidin biosynthesis; (2R,3S,4S)-leucocyanidin -> leucopelargonidin and leucocyanidin biosynthesis
Evidence in the reference record: experimental
References: PMID 11130659, 14561507, 16084717, 15282635, 12828368, 11960739, 11820759, 14552794, 16106293, 11796114, 16494872, 10074715, 11316805, 12240335, 15647808, 15807784, 8819318, 11743081, 3970546, 16464150, 15882656, 12586894, 10938372, 14675436, 11117881, 12789508, 15860424

Summary (from the reference record of this pathway):
General background: Anthocyanins are water-soluble, secondary plant products that constitute a major subgroup (about 15 to 20%) of flavonoids. Almost all vascular plants possess basic anthocyanins such as pelargonidin-3-O-glucoside and cyaniding-3-O-glucoside (this pathway) responsible for the red to magenta coloration of flowers and fruits and delphinidin-3-O-glucoside (anthocyanin biosynthesis (delphinidin 3-O-glucoside)) introducing blue tones to the floral organs of plants [PMID 11130659]. Anthocyanins play important roles as pigments of flowers and fruits in numerous plants across the plant kingdom to attract insects for pollination and act as protectants against UV-B irradiation [PMID 14561507]. They also exhibit anti-oxidant activities and therefore may serve as potential anticancer [PMID 16084717] and anti-arteriosclerosis compounds in human health [PMID 15282635] [PMID 12828368] [PMID 11960739]. Anthocyanines constitute biological active metabolites that also modulate inter-species relationships being intimately connected with the co-existence of plants with, e.g. insects, mammals, and birds [PMID 11820759]. About the pathway: Enzymes: The crucial step in this pathway is the oxidation of leucoanthocyanidins to generate respective cyanidins. Despite of intensive research over the last years (e.g. [PMID 14552794] [PMID 16106293]) this enzymatic step is still not completely understood and requires further study. Anthocyanidin synthase (ANS), a 2-oxoglutarate iron-dependent oxygenase, catalyzes the penultimate step in the biosynthesis of the anthocyanin class of flavonoids [PMID 11796114]. Anthocyanidin synthase catalyzes the in vitro conversion of leucoanthocyanidins to dihydroflavonol and flavonol intermediates (cis- and trans-isoforms) and to a minor degree anthocyanidins. In addition, (+)-catechin was found to be accepted by the ANS forming a 4,4-dimer of the oxidized (+)-catechin [PMID 16494872]. The formation of colored anthocyanidins such as pelargonidin and cyanidin from colorless leucoanthocyanidins (leucopelargonidin, leucocyanidin) was detected by the ANS-catalyzed reaction in the presence of ferrous ion, 2-oxoglutarate and ascorbate, being followed by acidification with HCI [PMID 10074715]. It has been shown that recombinant ANSs from several model plant species, snapdragon, petunia, torenia, and maize, catalyze the formation of anthocyanidins in vitro through a 2-oxoglutarate-dependent oxidation of corresponding leucoanthocyanidins [PMID 11316805]. Assuming that the site of initial oxidation is the same for anthocyanidin and dihydroflavonol formation, evidence is presented for initial oxidation at the C-3 position of the flavonoid C-ring and for two bifurcating steps during catalysis by anthocyanidin synthase [PMID 12240335]. It is assumed that the anthocyanidin synthase proceeds via stereospecific hydroxylation at the C-3 atom of the leucocyanidins which furthermore spontaneously dehydrate and finally form stable isomers, i.e. anthocyanidin pseudobase (3-flaven-2,3-diol). The other enzyme of the pathway, UDPG: flavonoid 3-O-glucosyltransferase (3-UGT) is considered as a final enzyme necessary for producing the earliest stable anthocyanin molecules in plant cells. Glucosylation is one of the most prominent modifications of compounds involved in plant secondary metabolism and often represents final steps within a pathway [PMID 15647808]. Flavonoid 3-O-glucosyltransferases catalyzing red to magenta colored anthocyanins have been identified in many plant genera such as Arabidopsis [PMID 15807784] and Gentiana [PMID 8819318]. Regulation: The flavonoid biosynthetic pathway belongs to one of the most intensely studied areas of plant secondary metabolism [PMID 11743081] and provides probably the best-investigated regulatory system in plants [PMID 15860424]. It has long been suggested that enzymes involved in the phenylpropanoid and flavonoid pathweay form multienzyme complexes that channel substrates towards required metabolic routes and entail a complex regulation [PMID 3970546]. Anthocyanin and proanthocyanin biosynthesis is basically regulated by transcription factors with MYB or helix-loop-helix (HLH) domains and a WD40 protein. Those proteins are able to mutually interact in response to the demand of the plant resulting in the activation of corresponding structural pigmentation genes [PMID 16464150] [PMID 15882656] [PMID 12586894]. Little is known so far what regulates the regulators, but light and plant hormones have been established to be central to the expression of anthocyanin biosynthetic genes [PMID 16464150]. Transport: Anthocyanins are known to be accumulated in vacuoles where the acidic environment finally causes the alteration from colorless to colored pigments. A growing body of evidence specifies that flavonoid synthesis takes place in the cytoplasm indicating that a transport step is involved in the overall biosynthesis scheme [PMID 16464150]. Genes encoding glutathione S-transferases (GST's) linked to the sequestration of anthocyanins into the tonoplast have been found in Petunia (AN9) [PMID 10938372], carnation [PMID 12789508] and Arabidopsis (TT19) [PMID 14675436]. Besides transporters that bind to certain anthocyanins and carry them to the vacuole special intravacuolar bodies, i.e. anthocyanic vacuolar inclusions (AVIs) have been found to be involved in the transport and/or accumulation of anthocyanins. They appear to serve as anthocyanin traps concentrating the pigments (preferentially anthocyanidin 3,5-diglycosides) to a proteinaceous matrix [PMID 11117881].
